MapMan bin: Protein biosynthesis > ribosome biogenesis > small ribosomal subunit (SSU) > SSU proteome > component RPS9
Species: Malus domestica
Database: MapMan bin assignment (PLAZA 5.0)
Identifier: 17.1.3.1.10
Parent bin: Protein biosynthesis > ribosome biogenesis > small ribosomal subunit (SSU) > SSU proteome

Genes assigned to this bin (3):
- MD17G1049900
- MD09G1049700
- MD06G1191300
